A KEGG organism pathway
Organism: Capra hircus (goat) (Eukaryotes > Animals > Mammals > Artiodactyla)
Projected from a reference pathway through KEGG orthologs, so not all of it need apply to this organism.

Reactions:
2-Oxo-3-hydroxy-4-phosphobutanoate <=> O-Phospho-4-hydroxy-L-threonine. O-Phospho-4-hydroxy-L-threonine + 2-Oxoglutarate <=> 2-Oxo-3-hydroxy-4-phosphobutanoate + L-Glutamate (R05085, EC 2.6.1.52). Catalysed by phosphoserine aminotransferase: PSAT1 (102190784).
Pyridoxine phosphate => Pyridoxal phosphate. Pyridoxine phosphate + Oxygen <=> Hydrogen peroxide + Pyridoxal phosphate (R00278, EC 1.4.3.5). Catalysed by pyridoxamine 5'-phosphate oxidase: PNPO (102171545).
Pyridoxal => Pyridoxal phosphate. ATP + Pyridoxal <=> ADP + Pyridoxal phosphate (R00174, EC 2.7.1.35). Catalysed by pyridoxine kinase: PDXK (102168865).
Pyridoxal phosphate => Pyridoxal. Pyridoxal phosphate + H2O <=> Pyridoxal + Orthophosphate (R00173, EC 3.1.3.74). Catalysed by pyridoxal phosphatase: PDXP (102180199); pyridoxal phosphate phosphatase PHOSPHO2: PHOSPHO2 (102170186).
Pyridoxal => 4-Pyridoxate. Pyridoxal + Oxygen + H2O <=> 4-Pyridoxate + Hydrogen peroxide (R01709, EC 1.2.3.1). Catalysed by aldehyde oxidase: 102171556, 102187632, 102188176.
Pyridoxine <=> Pyridoxal. Pyridoxine + Oxygen <=> Pyridoxal + Hydrogen peroxide (R01711, EC 1.4.3.5). Catalysed by pyridoxamine 5'-phosphate oxidase: PNPO.
Pyridoxine => Pyridoxine phosphate. ATP + Pyridoxine <=> ADP + Pyridoxine phosphate (R01909, EC 2.7.1.35). Catalysed by pyridoxine kinase: PDXK.
Pyridoxine phosphate => Pyridoxine. Pyridoxine + Orthophosphate <=> Pyridoxine phosphate + H2O (R01911, EC 3.1.3.74). Catalysed by pyridoxal phosphatase: PDXP; pyridoxal phosphate phosphatase PHOSPHO2: PHOSPHO2.
Pyridoxamine phosphate => Pyridoxal phosphate. Pyridoxamine phosphate + H2O + Oxygen <=> Pyridoxal phosphate + Ammonia + Hydrogen peroxide (R00277, EC 1.4.3.5). Catalysed by pyridoxamine 5'-phosphate oxidase: PNPO.
Pyridoxamine <=> Pyridoxal. Pyridoxamine + H2O + Oxygen <=> Pyridoxal + Ammonia + Hydrogen peroxide (R01710, EC 1.4.3.5). Catalysed by pyridoxamine 5'-phosphate oxidase: PNPO.
Pyridoxamine => Pyridoxamine phosphate. ATP + Pyridoxamine <=> ADP + Pyridoxamine phosphate (R02493, EC 2.7.1.35). Catalysed by pyridoxine kinase: PDXK.
Pyridoxamine phosphate => Pyridoxamine. Pyridoxamine + Orthophosphate <=> Pyridoxamine phosphate + H2O (R02494, EC 3.1.3.74). Catalysed by pyridoxal phosphatase: PDXP; pyridoxal phosphate phosphatase PHOSPHO2: PHOSPHO2.

Name of this pathway: Vitamin B6 metabolism - Capra hircus (goat)
KEGG pathway chx00750
Class: Metabolism > Metabolism of cofactors and vitamins
